# Clade-specific metabolism > Brassicaceae > glucosinolate biosynthesis > methylthioalkylmalate isomerase heterodimer > large subunit

Organism: Sorghum bicolor
Source: MapMan bin assignment (PLAZA 5.0)

Genes assigned to this bin (1):
- LOC8055065 (3-isopropylmalate dehydratase large subunit, chloroplastic)

Identifier: 30.1.1.3.1
Parent bin: Clade-specific metabolism > Brassicaceae > glucosinolate biosynthesis > methylthioalkylmalate isomerase heterodimer
